Organism: Natribacillus halophilus. Proteins placed by automatic annotation (unreviewed entries).

Sub-pathway: 2-oxobutanoate from L-threonine
Step 1 of 1: threonine ammonia-lyase (EC 4.3.1.19). Genes: ilvA (SAMN04488123_101109, A0A1G8J9P9)
  L-threonine = 2-oxobutanoate + NH4(+) [RHEA:22108]

Sub-pathway: L-isoleucine from 2-oxobutanoate
Step 1 of 4: acetolactate synthase (EC 2.2.1.6). Genes: SAMN04488123_103265 (A0A1G8LT50), SAMN04488123_103264 (A0A1G8LTB4)
  2 pyruvate + H(+) = (2S)-2-acetolactate + CO2 [RHEA:25249]
Step 2 of 4: ketol-acid reductoisomerase (NADP(+)) (EC 1.1.1.86); ketol-acid reductoisomerase [NAD(P)(+)] (EC 1.1.1.383). Genes: ilvC (SAMN04488123_103263, A0A1G8LT99)
  (2R)-2,3-dihydroxy-3-methylbutanoate + NADP(+) = (2S)-2-acetolactate + NADPH + H(+) [RHEA:22068]
  (2R,3R)-2,3-dihydroxy-3-methylpentanoate + NADP(+) = (S)-2-ethyl-2-hydroxy-3-oxobutanoate + NADPH + H(+) [RHEA:13493]
Step 3 of 4: dihydroxy-acid dehydratase (EC 4.2.1.9). Genes: ilvD (SAMN04488123_11084, A0A1G8Q3L3)
  (2R)-2,3-dihydroxy-3-methylbutanoate = 3-methyl-2-oxobutanoate + H2O [RHEA:24809]
  (2R,3R)-2,3-dihydroxy-3-methylpentanoate = (S)-3-methyl-2-oxopentanoate + H2O [RHEA:27694]
Step 4 of 4: branched-chain-amino-acid transaminase (EC 2.6.1.42). Genes: SAMN04488123_11178 (A0A1G8QCI7)
  L-leucine + 2-oxoglutarate = 4-methyl-2-oxopentanoate + L-glutamate [RHEA:18321]
  L-isoleucine + 2-oxoglutarate = (S)-3-methyl-2-oxopentanoate + L-glutamate [RHEA:24801]
  L-valine + 2-oxoglutarate = 3-methyl-2-oxobutanoate + L-glutamate [RHEA:24813]
Step 4 of 4: branched-chain-amino-acid transaminase (EC 2.6.1.42). Genes: ilvE (SAMN04488123_103267, A0A1G8LTG5)
  L-valine + 2-oxoglutarate = 3-methyl-2-oxobutanoate + L-glutamate [RHEA:24813]
  L-leucine + 2-oxoglutarate = 4-methyl-2-oxopentanoate + L-glutamate [RHEA:18321]
  L-isoleucine + 2-oxoglutarate = (S)-3-methyl-2-oxopentanoate + L-glutamate [RHEA:24801]

Pathway: L-isoleucine biosynthesis (amino-acid biosynthesis) in Natribacillus halophilus.
